A KEGG organism pathway
Organism: Allofrancisella inopinata (Prokaryotes > Bacteria > other Gammaproteobacteria > Allofrancisella)
Genes are placed on KEGG's reference pathway by orthology. The organism may not use every step.

Reaction sequence 1 (genes listed for only part of it)
1) L-Glutamate => L-Glutamyl-tRNA(Glu). tRNA(Glu) + L-Glutamate + ATP <=> L-Glutamyl-tRNA(Glu) + Diphosphate + AMP (R05578, EC 6.1.1.17). Catalysed by glutamyl-tRNA synthetase: gltX (E4K63_00905).
2) L-Glutamyl-tRNA(Glu) => (S)-4-Amino-5-oxopentanoate. L-Glutamyl-tRNA(Glu) + NADPH + H+ <=> (S)-4-Amino-5-oxopentanoate + tRNA(Glu) + NADP+ (R04109, EC 1.2.1.70). Catalysed by glutamyl-tRNA reductase: E4K63_01400.
3) (S)-4-Amino-5-oxopentanoate => 5-Aminolevulinate. 5-Aminolevulinate <=> (S)-4-Amino-5-oxopentanoate (R02272, EC 5.4.3.8). Catalysed by glutamate-1-semialdehyde 2,1-aminomutase: hemL (E4K63_04330).
4) 5-Aminolevulinate => Porphobilinogen. 2 5-Aminolevulinate <=> Porphobilinogen + 2 H2O (R00036, EC 4.2.1.24). Catalysed by porphobilinogen synthase: hemB (E4K63_02505).
5) Porphobilinogen => Hydroxymethylbilane. 4 Porphobilinogen + H2O <=> Hydroxymethylbilane + 4 Ammonia (R00084, EC 2.5.1.61). Catalysed by hydroxymethylbilane synthase: hemC (E4K63_00060).
6) Hydroxymethylbilane => Uroporphyrinogen III. Hydroxymethylbilane <=> Uroporphyrinogen III + H2O (R03165, EC 4.2.1.75). Catalysed by uroporphyrinogen-III synthase: E4K63_05650.
7) Uroporphyrinogen III => Coproporphyrinogen III. Uroporphyrinogen III <=> Coproporphyrinogen III + 4 CO2 (R03197, EC 4.1.1.37). Catalysed by uroporphyrinogen decarboxylase: E4K63_00785.
8) Coproporphyrinogen III => Protoporphyrinogen IX. Coproporphyrinogen III + Oxygen <=> Protoporphyrinogen IX + 2 CO2 + 2 H2O (R03220, EC 1.3.3.3). Catalysed by coproporphyrinogen III oxidase: hemF (E4K63_04930).
9) Protoporphyrinogen IX => Protoporphyrin. Reaction R03222 or R09489 or R12605. No gene is listed for this step.
10) Protoporphyrin => Heme. Protoporphyrin + Fe2+ <=> Heme + 2 H+ (R00310, EC 4.98.1.1). Catalysed by protoporphyrin/coproporphyrin ferrochelatase: E4K63_03960.

Further reactions
  Coproporphyrin III => Fe-coproporphyrin III. Fe-coproporphyrin III + 2 H+ <=> Coproporphyrin III + Fe2+ (R11329, EC 4.99.1.9). Catalysed by protoporphyrin/coproporphyrin ferrochelatase: E4K63_03960.
  Uroporphyrinogen I => Coproporphyrinogen I. Uroporphyrinogen I <=> Coproporphyrinogen I + 4 CO2 (R04972, EC 4.1.1.37). Catalysed by uroporphyrinogen decarboxylase: E4K63_00785.
  Heme => Heme O. Heme + H2O + trans,trans-Farnesyl diphosphate <=> Heme O + Diphosphate (R07411, EC 2.5.1.141). Catalysed by heme o synthase: cyoE (E4K63_07770).

This pathway is Porphyrin metabolism - Allofrancisella inopinata.
KEGG pathway aii00860
Class: Metabolism > Metabolism of cofactors and vitamins

Porphyrins are a group of chemical compounds with the backbone ring structure consisting of four linked pyrrole units. Metal complexes of porphyrins, as well as those of corrinoids with the one-carbon shorter ring structure, play important biological roles. They include iron-containing heme, magnesium-containing chlorophyll, nickel-containing coenzyme F430 and cobalt-containing cobamide (such as vitamin B12 coenzyme) as shown in this map.
